Organism: Acidiphilium cryptum JF-5. Proteins placed by automatic annotation (unreviewed entries).

Member: pyrroloquinoline-quinone synthase (EC 1.3.3.11). Genes: pqqC (Acry_0323, A5FVB8)
  6-(2-amino-2-carboxyethyl)-7,8-dioxo-1,2,3,4,7,8-hexahydroquinoline-2,4-dicarboxylate + 3 O2 = pyrroloquinoline quinone + 2 H2O2 + 2 H2O + H(+) [RHEA:10692]
Member: PqqA peptide cyclase (EC 1.21.98.4). Genes: pqqE (Acry_0081, A5FUM8)
  [PQQ precursor protein] + S-adenosyl-L-methionine = E-Y cross-linked-[PQQ precursor protein] + 5'-deoxyadenosine + L-methionine + H(+) [RHEA:56836]
Other members. Genes: pqqB (Acry_0078, A5FUM5), Acry_0080 (A5FUM7)

Pathway: pyrroloquinoline quinone biosynthesis (cofactor biosynthesis) in Acidiphilium cryptum JF-5.
